Regulon: SPL8 targets
Species: Arabidopsis thaliana
Database: PlantRegMap
Transcription factor gene: AT1G02065
Family: SBP
Product: squamosa promoter binding protein-like 8
Method: promoter scan with the factor's binding motif, no further support

Genes with the motif in their promoter (191):
AT3G55930, AT4G09830, AT4G20840, PIN7, AT3G20700, AT3G02065, AGF1, AT5G59230, AT3G54802, AT3G48425, AT4G27480, AT3G52980, AT2G37950, TLP11, RABH1d, AT3G55550, AT3G51620, AT3G29110, AT1G35375, AT1G14250, AT2G27720, AT2G47330, AT2G45434, AT2G47340, QRT3,
CYP702A8, AT1G58230, AT5G17720, TTR1, AT4G24140, AT5G27810, IQD6, EMB3131, GH9C1, ACT8, AT2G47380, PRPL11, AT1G53600, AT3G24110, AT1G14200, AT1G14205, AT3G25400, CYCT1;2, AT3G57420, AGL80, AT5G04800, AT4G08570, AT4G25830, ndhE, AT4G38225,
AT3G32260, RLP36, AT3G48115, ATBCAT-5, LINC4, DRB4, AT5G01650, AT1G55240, TTN1, AT5G07571, PS2, AT1G69526, AT2G28671, AT3G22160, AT3G12470, AT2G42910, AT1G10580, AT2G12935, AT4G29700, RRF, AT1G70480, AT5G44569, EXO70E2, AT1G31310, AT3G54120,
AT4G38052, AT1G12390, TIM23-1, UGT71B8, AT3G07720, GLDP1, AT1G60320, AT2G44060, AT2G46572, AT5G53205, WRKY75, PRPL35, AT1G69470, AT1G75670, MKK6, GSTU26, AT2G47370, AT2G18680, AT1G64610, KAPP, AT5G53740, AT1G60783, AT3G12170, PAP27, AT1G32980,
AT5G53380, AT1G01540, RABA4D, AT5G01732, IQD19, AT4G11213, AT3G62810, LHCA2, AT1G50220, AT3G02510, GLY1, MBD1, AT3G21805, BT5, AT3G60750, NFD2, iqd2, AT3G46260, AT5G56590, AT4G11216, LDA, GolS10, AT1G46840, NUDT22, AT1G13340,
AT5G46550, AT3G05220, SGS3, BSL3, AT1G69460, AT5G45060, AT2G33847, AT2G44370, AT4G17840, AT1G31370, AT1G17520, AT1G64310, AT4G00880, AT2G22280, AT1G64450, GAPA-2, AT1G65483, AT1G21326, MSP2, AT3G63240, AT1G61093, AT4G38050, YSL8, AT1G15630, ROPGEF10,
MYB305, YSL5, AT1G64107, DGR1, C2, AT1G52550, AT4G19550, AT2G05430, AT2G26865, AT1G63600, AT3G17280, AT2G46780, AT1G79080, AT3G61180, OASC, AT3G43420, AT1G42980, CPK13, AT5G39670, AT1G50690, BAS, SPT16, DPMS2, RPS4, AT3G13040,
AT1G02210, AT1G67620, AT1G61090, AT5G20840, GSTU23, MIR157d, SP1L4, WAVE2, HMG1, AT1G62880, AT2G30380, AT3G19020, AT5G57500, AT5G44760, SPS1, AT1G70590
